Lipoprotein biosynthesis (diacylglyceryl transfer) in Corynebacterium genitalium ATCC 33030

Class: Protein modification. Proteins placed by automatic annotation (unreviewed entries).

Member: phosphatidylglycerol--prolipoprotein diacylglyceryl transferase (EC 2.5.1.145). Genes: lgt (HMPREF0291_11317, D7WEX9)
  L-cysteinyl-[prolipoprotein] + a 1,2-diacyl-sn-glycero-3-phospho-(1'-sn-glycerol) = an S-1,2-diacyl-sn-glyceryl-L-cysteinyl-[prolipoprotein] + sn-glycerol 1-phosphate + H(+) [RHEA:56712]
